EMBL GEMs Bacillus aidingensis DSM 18341: Threonine and Lysine Metabolism
Organism: Bacillus aidingensis DSM 18341
13 reactions and 22 genes.
The model file names no subsystems; reactions are grouped by the subsystem or pathway that their identifiers have in BiGG, VMH, KEGG or MetaCyc, so a group may be only a fragment of its pathway.

1. Aspartate kinase (ASPK), EC 2.7.2.4
   L-Aspartate + ATP <-> 4-Phospho-L-aspartate + ADP  (cytosol)
   Genes: WP_026700116.1 or WP_026701111.1

2. Aspartate-semialdehyde dehydrogenase (ASAD), EC 1.2.1.11
   L-Aspartate 4-semialdehyde + NADP+ + Phosphate <-> 4-Phospho-L-aspartate + H+ + NADPH  (cytosol)
   Genes: WP_026701110.1

3. Homoserine dehydrogenase (NADPH) (HSDy), EC 1.1.1.3
   L-Homoserine + NADP+ <-> L-Aspartate 4-semialdehyde + H+ + NADPH  (cytosol)
   Genes: WP_026700571.1 or WP_026700888.1

4. Dihydrodipicolinate synthase (DHDPS)
   L-Aspartate 4-semialdehyde + Pyruvate -> 2,3-Dihydrodipicolinate + H+ + 2 H2O  (cytosol)
   Genes: WP_026700882.1 or WP_026701619.1 or WP_026702087.1 or WP_026702190.1 or WP_026703171.1 or WP_035710431.1

5. Dihydrodipicolinate reductase (NADPH) (DHDPRy), EC 1.3.1.26
   2,3-Dihydrodipicolinate + H+ + NADPH -> NADP+ + 2,3,4,5-Tetrahydrodipicolinate  (cytosol)
   Genes: WP_026700932.1

6. Tetrahydrodipicolinate succinylase (THDPS), EC 2.3.1.117
   H2O + Succinyl-CoA + 2,3,4,5-Tetrahydrodipicolinate -> CoA + N-Succinyl-2-L-amino-6-oxoheptanedioate  (cytosol)

7. Succinyldiaminopimelate transaminase (SDPTA), EC 2.6.1.17
   2-Oxoglutarate + N-Succinyl-LL-2,6-diaminoheptanedioate <-> L-Glutamate + N-Succinyl-2-L-amino-6-oxoheptanedioate  (cytosol)
   Genes: WP_026700060.1

8. Homoserine kinase (HSK), EC 2.7.1.39
   ATP + L-Homoserine -> ADP + H+ + O-Phospho-L-homoserine  (cytosol)
   Genes: WP_051302283.1

9. Threonine synthase (THRS), EC 4.2.3.1
   H2O + O-Phospho-L-homoserine -> Phosphate + L-Threonine  (cytosol)
   Genes: WP_026700570.1 or WP_026701997.1 or WP_051302015.1

10. Succinyl-diaminopimelate desuccinylase (SDPDS), EC 3.5.1.18
   H2O + N-Succinyl-LL-2,6-diaminoheptanedioate -> LL-2,6-Diaminoheptanedioate + Succinate  (cytosol)
   Genes: WP_026699594.1 or WP_051302016.1

11. Diaminopimelate epimerase (DAPE), EC 5.1.1.7
   LL-2,6-Diaminoheptanedioate <-> Meso-2,6-Diaminoheptanedioate  (cytosol)
   Genes: WP_035710464.1

12. Diaminopimelate decarboxylase (DAPDC), EC 4.1.1.20
   Meso-2,6-Diaminoheptanedioate + H+ -> CO2 + L-Lysine  (cytosol)
   Genes: WP_026700199.1

13. Lysine decarboxylase (LYSDC), EC 4.1.1.18
   H+ + L-Lysine -> 1,5-Diaminopentane + CO2  (cytosol)
   Genes: WP_051302655.1